Organism: Brassica napus
Source: MapMan bin assignment (PLAZA 5.0)

Genes assigned to this bin (2):
- A06p38870
- C07p39460

MapMan bin: Coenzyme metabolism > coenzyme A biosynthesis > pantothenate biosynthesis > pantoate:beta-alanine ligase
Identifier: 7.4.1.2
Parent bin: Coenzyme metabolism > coenzyme A biosynthesis > pantothenate biosynthesis
